A KEGG organism pathway
Organism: Dickeya aquatica (Prokaryotes > Bacteria > Enterobacteria > Dickeya)
Projected from a reference pathway through KEGG orthologs, so not all of it need apply to this organism.

Interactions and regulation (reference wiring, genes placed by orthology):
Key: -> activation, -| inhibition, => induced expression, =| repressed expression, --- binding, -+- dissociation, ..> indirect effect, -/- lost interaction, ... state change.
Sulfate/Thiosulfate is linked to the complex of cysA + cysW + cysU (relation type not given)
Orthophosphate is linked to the complex of pstB + pstA + pstC + pstS/DAQ1742_03251 [pstS] (relation type not given)
L-Lysine/L-Arginine/L-Ornithine is linked to the complex of hisJ + hisQ + hisM + hisP (relation type not given)
L-Glutamine is linked to the complex of glnQ + glnP + glnH (relation type not given)
L-Histidine is linked to the complex of hisP + hisQ + hisM + hisJ (relation type not given)
Lipopolysaccharide is linked to the complex of DAQ1742_00759 [wzt]/DAQ1742_00340 [wzt] + DAQ1742_00758 [wzm] (relation type not given)
Alkanesulfonate is linked to the complex of ssuB/astC + ssuC/astB_2/astB_1 + ssuA/atsR_2/astR_1 (relation type not given)
L-Arginine is linked to the complex of artP + artQ + artM + artI + artJ (relation type not given)
L-Glutamate/L-Aspartate is linked to the complex of gltL + gltJ + gltK + gltI (relation type not given)
Thiamine is linked to the complex of thiQ + thiP + thiB (relation type not given)
Fe3+ is linked to the complex of sfuC/DAQ1742_00997 [afuC] + sfuB/DAQ1742_00996 [afuB] + sfuA (relation type not given)
Molybdate is linked to the complex of modF + modC + modB + modA (relation type not given)
L-Cystine is linked to the complex of yecS + fliY (relation type not given)
L-Amino acid is linked to the complex of aapP/yhdZ + aapM/yhdY + aapQ/yhdX + aapJ/yhdW (relation type not given)
Lipoprotein is linked to the complex of lolD + lolE/lolC (relation type not given)
Putrescine is linked to the complex of potI + potG + potF + potH (relation type not given)
S-Methyl-L-cysteine is linked to the complex of DAQ1742_04223 [yxeO] + DAQ1742_04224 [yxeN] + DAQ1742_04225 [yxeM] (relation type not given)
Lipopolysaccharide is linked to the complex of lptB + lptG + lptF (relation type not given)
Maltose/Maltodextrin is linked to ganK/DAQ1742_03763 [malK] (relation type not given)
Betaine/Choline/L-Proline is linked to the complex of proV + proW + proX (relation type not given)
Galactose oligosaccharide/Cyclomaltodextrin/Maltodextrin is linked to the complex of ganK/DAQ1742_03763 [malK] + ganG + ganF + ganE (relation type not given)
L-Valine/L-Leucine/L-Isoleucine is linked to the complex of livF + livG + livM + livH + livK/DAQ1742_00828 [livK] (relation type not given)
Mannitol/D-Sorbitol is linked to ganK/DAQ1742_03763 [malK] (relation type not given)
D-Methionine is linked to the complex of metN/metN2/DAQ1742_01562 [metN] + metI/metI2/DAQ1742_01563 [metI] + metQ/DAQ1742_02024 [metQ]/DAQ1742_01561 [metQ] (relation type not given)
Pectate/D-Galacturonate is linked to the complex of togA + togN + togM + togB/DAQ1742_03540 [togB] (relation type not given)
Digalacturonate is linked to the complex of aruG_2 + aruF_2 + aguE_2 (relation type not given)
Oligopeptide is linked to the complex of oppF + oppD + oppC + oppB + oppA/mppA/DAQ1742_02714 [oppA] (relation type not given)
Dipeptide/Heme/5-Aminolevulinate is linked to the complex of dppF + dppD + dppC + dppB + dppA (relation type not given)
alpha,alpha-Trehalose/Maltose is linked to ganK/DAQ1742_03763 [malK] (relation type not given)
Glutathione is linked to the complex of gsiA + gsiD + gsiC + gsiB (relation type not given)
Nickel(2+) is linked to the complex of nikE + DAQ1742_01590 [nikD] + nikC + nikB + nikA (relation type not given)
Phospholipid is linked to the complex of mlaF + mlaE + mlaC + mlaD + mlaB (relation type not given)
Vitamin B12 is linked to the complex of btuD + btuC + btuF (relation type not given)
Coelichelin/Fe-enterobactin is linked to the complex of cbuB + cbuD + cbuC + cbuG (relation type not given)
Zinc cation is linked to the complex of znuC + znuB + znuA (relation type not given)
L-Arabinose is linked to the complex of araG + araH + araF (relation type not given)
Methyl beta-D-galactoside is linked to the complex of mglA + mglC + mglB (relation type not given)
AI-2/D-Ribose/D-Xylose is linked to the complex of rbsA + rbsC + rbsB (relation type not given)
Cobalt ion is linked to the complex of DAQ1742_01822 [cbiM] + DAQ1742_01824 [cbiO] (relation type not given)
Nickel is linked to the complex of DAQ1742_01822 [cbiM] + DAQ1742_01824 [cbiO] + DAQ1742_01821 [cbiK] (relation type not given)
sn-Glycerol 3-phosphate is linked to the complex of ugpC + ugpE + ugpA + ugpB (relation type not given)
myo-Inositol is linked to the complex of iatA + iatP + ibpA (relation type not given)

Genes:
sbp (DAQ1742_01025): Sulfate and thiosulfate binding protein CysP [K23163]
cysU (DAQ1742_01026): Sulfate transport system permease protein CysU [K02046]
cysW (DAQ1742_01027): Sulfate transport system permease protein CysW [K02047]
cysA (DAQ1742_01028): Sulfate and thiosulfate import ATP-binding protein CysA [K02045; EC 7.3.2.3]
ssuA (DAQ1742_02779): Alkanesulfonates-binding protein [K15553]
atsR_2 (DAQ1742_01552): Alkanesulfonates-binding protein [K15553]
astR_1 (DAQ1742_01570): Alkanesulfonates-binding protein [K15553]
ssuC (DAQ1742_02781): Alkanesulfonates transport system permease protein [K15554]
astB_2 (DAQ1742_01548): Alkanesulfonates transport system permease protein [K15554]
astB_1 (DAQ1742_01569): Alkanesulfonates transport system permease protein [K15554]
ssuB (DAQ1742_02782): Alkanesulfonates ABC transporter ATP-binding protein / Sulfonate ABC transporter, ATP-binding subunit SsuB [K15555; EC 7.6.2.14]
astC (DAQ1742_01568): Alkanesulfonates ABC transporter ATP-binding protein / Sulfonate ABC transporter, ATP-binding subunit SsuB [K15555; EC 7.6.2.14]
modA (DAQ1742_02944): Molybdenum ABC transporter, periplasmic molybdenum-binding protein ModA (TC 3.A.1.8.1) [K02020]
modB (DAQ1742_02943): Molybdenum transport system permease protein ModB (TC 3.A.1.8.1) [K02018]
modC (DAQ1742_02942): Molybdenum transport ATP-binding protein ModC (TC 3.A.1.8.1) [K02017; EC 7.3.2.5]
modF (DAQ1742_02948): Putative molybdenum transport ATP-binding protein modF [K05776]
sfuA (DAQ1742_01639): Ferric iron ABC transporter, iron-binding protein [K02012]
sfuB (DAQ1742_01640): Ferric iron ABC transporter, permease protein [K02011]
DAQ1742_00996: Ferric iron ABC transporter, permease protein [K02011]
sfuC (DAQ1742_01641): Ferric iron ABC transporter, ATP-binding protein [K02010; EC 7.2.2.7]
DAQ1742_00997: Ferric iron ABC transporter, ATP-binding protein [K02010; EC 7.2.2.7]
thiB (DAQ1742_03845): Thiamin ABC transporter, substrate-binding component [K02064]
thiP (DAQ1742_03846): Thiamin ABC transporter, transmembrane component [K02063]
thiQ (DAQ1742_03847): Thiamin ABC transporter, ATPase component / Thiamine transport ATP-binding protein thiQ [K02062; EC 7.6.2.15]
potF (DAQ1742_02040): Putrescine ABC transporter putrescine-binding protein PotF (TC 3.A.1.11.2) [K11073]
potI (DAQ1742_02043): Putrescine transport system permease protein PotI (TC 3.A.1.11.2) [K11074]
potH (DAQ1742_02042): Putrescine transport system permease protein PotH (TC 3.A.1.11.2) [K11075]
potG (DAQ1742_02041): Putrescine transport ATP-binding protein PotG (TC 3.A.1.11.2) [K11076; EC 7.6.2.16]
proX (DAQ1742_03494): L-proline glycine betaine binding ABC transporter protein ProX (TC 3.A.1.12.1) [K02002]
proW (DAQ1742_03493): L-proline glycine betaine ABC transport system permease protein ProW (TC 3.A.1.12.1) [K02001]
proV (DAQ1742_03492): L-proline glycine betaine ABC transport system permease protein ProV (TC 3.A.1.12.1) [K02000; EC 7.6.2.9]
DAQ1742_03763: Various polyols ABC transporter, ATP-binding component [K10111; EC 7.5.2.-]
ganK (DAQ1742_01186): ATP-binding component of transport system for galactan [K10111; EC 7.5.2.-]
ganE (DAQ1742_01187): periplasmic binding protein of galactan transport system [K15770]
ganF (DAQ1742_01188): galactan ABC transport system, permease component [K15771]
ganG (DAQ1742_01189): galactan ABC transport system, permease component [K15772]
togB (DAQ1742_02463): Sugar-binding protein precursor [K10192]
DAQ1742_03540: Sugar-binding protein precursor [K10192]
togM (DAQ1742_02460): Putative ABC sugar transporter [K10193]
togN (DAQ1742_02461): oligogalacturonide ABC transporter, permease component [K10194]
togA (DAQ1742_02462): oligogalacturonide ABC transporter, ATPase component [K10195]
aguE_2 (DAQ1742_03767): alpha 1-4 digalacturonate or N-Acetyl-D-glucosamine ABC transport system, sugar-binding protein [K17241]
aruF_2 (DAQ1742_03762): alpha 1-4 digalacturonate, ABC transporter, membrane spanning protein [K17242]
aruG_2 (DAQ1742_03761): alpha 1-4 digalacturonate ABC transport system, permease protein [K17243]
mlaC (DAQ1742_00391): MlaFEDCB phospholipid ABC transporter; maintains OM lipid asymmetry [K07323]
mlaD (DAQ1742_00390): MlaFEDCB phospholipid ABC transporter; maintains OM lipid asymmetry [K02067]
mlaE (DAQ1742_00389): MlaFEDCB phospholipid ABC transporter; maintains OM lipid asymmetry [K02066]
mlaB (DAQ1742_00392): MlaFEDCB phospholipid ABC transporter; maintains OM lipid asymmetry [K07122]
mlaF (DAQ1742_00388): MlaFEDCB phospholipid ABC transporter; maintains OM lipid asymmetry. MlaFEDCB is a predicted ABC import system that probably maintains outer membrane lipid asymmetry by retrograde import of phospholipids from the outer leaflet of the OM [K02065]
rbsB (DAQ1742_00009): Ribose ABC transport system, periplasmic ribose-binding protein RbsB (TC 3.A.1.2.1) [K10439]
rbsC (DAQ1742_00008): Ribose ABC transport system, permease protein RbsC (TC 3.A.1.2.1) [K10440]
rbsA (DAQ1742_00007): Ribose ABC transport system, ATP-binding protein RbsA (TC 3.A.1.2.1) [K10441; EC 7.5.2.7]
rbsD (DAQ1742_00006): Ribose ABC transport system, high affinity permease RbsD (TC 3.A.1.2.1) [K06726; EC 5.4.99.62]
araF (DAQ1742_02200): L-arabinose-binding periplasmic protein precursor AraF (TC 3.A.1.2.2) [K10537]
araH (DAQ1742_02198): L-arabinose transport system permease protein (TC 3.A.1.2.2) [K10538]
araG (DAQ1742_02199): L-arabinose transport ATP-binding protein AraG (TC 3.A.1.2.2) [K10539; EC 7.5.2.12]
mglB (DAQ1742_03083): Galactose/methyl galactoside ABC transport system, D-galactose-binding periplasmic protein MglB (TC 3.A.1.2.3) [K10540]
mglC (DAQ1742_03086): Galactose/methyl galactoside ABC transport system, permease protein MglC (TC 3.A.1.2.3) [K10541]
mglA (DAQ1742_03085): Galactose/methyl galactoside ABC transport system, ATP-binding protein MglA [K10542; EC 7.5.2.11]
ibpA (DAQ1742_00804): Inositol transport system sugar-binding protein [K17208]
iatP (DAQ1742_00806): Inositol transport system permease protein [K17209]
iatA (DAQ1742_00805): Inositol transport system ATP-binding protein [K17210]
ugpB (DAQ1742_00138): Glycerol-3-phosphate ABC transporter, periplasmic glycerol-3-phosphate-binding protein (TC 3.A.1.1.3) [K05813]
ugpA (DAQ1742_00139): Glycerol-3-phosphate ABC transporter, permease protein UgpA (TC 3.A.1.1.3) [K05814]
ugpE (DAQ1742_00140): Glycerol-3-phosphate ABC transporter, permease protein UgpE (TC 3.A.1.1.3) [K05815]
ugpC (DAQ1742_00141): Glycerol-3-phosphate ABC transporter, ATP-binding protein UgpC (TC 3.A.1.1.3) [K05816; EC 7.6.2.10]
pstS (DAQ1742_04472): Phosphate ABC transporter, periplasmic phosphate-binding protein PstS (TC 3.A.1.7.1) [K02040]
DAQ1742_03251: Phosphate ABC transporter, periplasmic phosphate-binding protein PstS (TC 3.A.1.7.1) [K02040]
pstC (DAQ1742_04471): Phosphate transport system permease protein PstC (TC 3.A.1.7.1) [K02037]
pstC (DAQ1742_01155): Phosphate transport system permease protein PstC (TC 3.A.1.7.1) [K02037]
pstA (DAQ1742_04470): Phosphate transport system permease protein PstA (TC 3.A.1.7.1) [K02038]
pstA (DAQ1742_01156): Phosphate transport system permease protein PstA (TC 3.A.1.7.1) [K02038]
pstB (DAQ1742_04469): Phosphate transport ATP-binding protein PstB (TC 3.A.1.7.1) [K02036; EC 7.3.2.1]
pstB (DAQ1742_01157): Phosphate transport ATP-binding protein PstB (TC 3.A.1.7.1) [K02036; EC 7.3.2.1]
hisJ (DAQ1742_01407): Lysine-arginine-ornithine-binding periplasmic protein precursor (TC 3.A.1.3.1) [K10013]
hisM (DAQ1742_01336): Histidine ABC transporter, permease protein HisM (TC 3.A.1.3.1) [K10015]
hisQ (DAQ1742_01335): Histidine ABC transporter, permease protein HisQ (TC 3.A.1.3.1) [K10016]
hisP (DAQ1742_01337): Histidine ABC transporter, ATP-binding protein HisP (TC 3.A.1.3.1) [K10017; EC 7.4.2.1]
hisJ (DAQ1742_01334): Histidine ABC transporter, histidine-binding periplasmic protein precursor HisJ (TC 3.A.1.3.1) [K10014]
glnH (DAQ1742_01726): Glutamine ABC transporter, periplasmic glutamine-binding protein (TC 3.A.1.3.2) [K10036]
glnP (DAQ1742_01725): Glutamine transport membrane-spanning protein [K10037]
glnQ (DAQ1742_01724): Glutamine transport ATP-binding protein [K10038; EC 7.4.2.1]
artJ (DAQ1742_02046): Arginine ABC transporter, periplasmic arginine-binding protein ArtJ [K09996]
artI (DAQ1742_02049): Arginine ABC transporter, periplasmic arginine-binding protein ArtI [K09997]
artM (DAQ1742_02047): Arginine ABC transporter, permease protein ArtM [K09998]
artQ (DAQ1742_02048): Arginine ABC transporter, permease protein ArtQ [K09999]
artP (DAQ1742_02050): Arginine ABC transporter, ATP-binding protein ArtP [K10000; EC 7.4.2.1]
gltI (DAQ1742_03037): Glutamate Aspartate periplasmic binding protein precursor GltI (TC 3.A.1.3.4) [K10001]
gltK (DAQ1742_03040): Glutamate Aspartate transport system permease protein GltK (TC 3.A.1.3.4) [K10002]
gltJ (DAQ1742_03039): Glutamate Aspartate transport system permease protein GltJ (TC 3.A.1.3.4) [K10003]
gltL (DAQ1742_03041): Glutamate Aspartate transport ATP-binding protein GltL (TC 3.A.1.3.4) [K10004; EC 7.4.2.1]
aapJ (DAQ1742_04218): amino-acid transporter subunit; periplasmic-binding component of ABC superfamily [K09969]
yhdW (DAQ1742_00337): Glutamate Aspartate periplasmic binding protein precursor (TC 3.A.1.3.4) [K09969]
aapQ (DAQ1742_04219): amino-acid transporter subunit; membrane component of ABC superfamily [K09970]
yhdX (DAQ1742_00336): Glutamate Aspartate transport system permease protein (TC 3.A.1.3.4) [K09970]
aapM (DAQ1742_04220): amino-acid transporter subunit; membrane component of ABC superfamily [K09971]
yhdY (DAQ1742_00335): Glutamate Aspartate transport system permease protein (TC 3.A.1.3.4) [K09971]
aapP (DAQ1742_04221): amino acid ABC transporter, ATP-binding protein [K09972; EC 7.4.2.1]
yhdZ (DAQ1742_00334): ABC-type polar amino acid transport system, ATPase component [K09972; EC 7.4.2.1]
fliY (DAQ1742_00339): Cystine-binding periplasmic protein precursor [K02424]
yecS (DAQ1742_00338): Cystine ABC transporter, permease protein [K10009]
DAQ1742_04225: Arginine ABC transporter, periplasmic arginine-binding protein ArtJ [K16961]
DAQ1742_04224: Amino acid ABC transporter, permease protein [K16962]
DAQ1742_04223: ABC-type polar amino acid transport system, ATPase component [K16963]
livK (DAQ1742_00118): High-affinity leucine-specific transport system, periplasmic binding protein LivK (TC 3.A.1.4.1) [K01999]
DAQ1742_00828: hypothetical protein [K01999]
livH (DAQ1742_00119): High-affinity branched-chain amino acid transport system permease protein LivH (TC 3.A.1.4.1) [K01997]
livM (DAQ1742_00120): Branched-chain amino acid transport system permease protein LivM (TC 3.A.1.4.1) [K01998]
livG (DAQ1742_00121): Branched-chain amino acid transport ATP-binding protein LivG (TC 3.A.1.4.1) [K01995]
livF (DAQ1742_00122): Branched-chain amino acid transport ATP-binding protein LivF (TC 3.A.1.4.1) [K01996]
metQ (DAQ1742_03518): Methionine ABC transporter substrate-binding protein [K02073]
DAQ1742_02024: Methionine ABC transporter substrate-binding protein [K02073]
DAQ1742_01561: Methionine ABC transporter substrate-binding protein [K02073]
metI (DAQ1742_03517): Methionine ABC transporter permease protein [K02072]
metI2 (DAQ1742_02026): Methionine ABC transporter permease protein [K02072]
DAQ1742_01563: Methionine ABC transporter permease protein [K02072]
metN (DAQ1742_03516): Methionine ABC transporter ATP-binding protein [K02071]
metN2 (DAQ1742_02025): Methionine ABC transporter ATP-binding protein [K02071]
DAQ1742_01562: Methionine ABC transporter ATP-binding protein [K02071]
oppA (DAQ1742_02251): Oligopeptide ABC transporter, periplasmic oligopeptide-binding protein OppA (TC 3.A.1.5.1) [K15580]
mppA (DAQ1742_02676): Periplasmic Murein Peptide-Binding Protein MppA [K15580]
DAQ1742_02714: Oligopeptide ABC transporter, periplasmic oligopeptide-binding protein, OppA family [K15580]
oppB (DAQ1742_02249): Oligopeptide transport system permease protein OppB (TC 3.A.1.5.1) [K15581]
oppC (DAQ1742_02248): Oligopeptide transport system permease protein OppC (TC 3.A.1.5.1) [K15582]
oppD (DAQ1742_02247): Oligopeptide transport system permease protein OppD (TC 3.A.1.5.1) [K15583]
oppF (DAQ1742_02246): Oligopeptide transport ATP-binding protein OppF (TC 3.A.1.5.1) [K10823]
dppA (DAQ1742_01648): Dipeptide-binding ABC transporter, periplasmic substrate-binding component (TC 3.A.1.5.2) [K12368]
dppA (DAQ1742_00085): Dipeptide-binding ABC transporter, periplasmic substrate-binding component (TC 3.A.1.5.2) [K12368]
dppB (DAQ1742_00086): Dipeptide transport system permease protein DppB (TC 3.A.1.5.2) [K12369]
dppC (DAQ1742_00087): Dipeptide transport system permease protein DppC (TC 3.A.1.5.2) [K12370]
dppD (DAQ1742_00088): Dipeptide transport ATP-binding protein DppD (TC 3.A.1.5.2) [K12371]
dppF (DAQ1742_00089): Dipeptide transport ATP-binding protein DppF (TC 3.A.1.5.2) [K12372]
sapA (DAQ1742_02694): Peptide transport periplasmic protein sapA (TC 3.A.1.5.5) [K19226]
sapB (DAQ1742_02695): Peptide transport system permease protein SapB [K19227]
sapC (DAQ1742_02696): Peptide transport system permease protein sapC (TC 3.A.1.5.5) [K19228]
sapD (DAQ1742_02697): Peptide transport system ATP-binding protein SapD (TC 3.A.1.5.5) [K19229]
sapF (DAQ1742_02698): Peptide transport system ATP-binding protein SapF [K19230]
nikA (DAQ1742_01587): Nickel ABC transporter, periplasmic nickel-binding protein NikA (TC 3.A.1.5.3) [K15584]
nikB (DAQ1742_01588): Nickel transport system permease protein NikB (TC 3.A.1.5.3) [K15585]
nikC (DAQ1742_01589): Nickel transport system permease protein NikC (TC 3.A.1.5.3) [K15586]
DAQ1742_01590: Oligopeptide transport system permease protein (TC 3.A.1.5.1) [K15587; EC 7.2.2.11]
nikE (DAQ1742_01591): Nickel transport ATP-binding protein NikE (TC 3.A.1.5.3) [K10824; EC 7.2.2.11]
gsiB (DAQ1742_00204): glutathione transport system substrate-binding protein; GsiABCD is an ABC transporter system [K13889]
gsiC (DAQ1742_00203): glutathione transport system permease protein; GsiABCD is an ABC transporter system [K13890]
gsiD (DAQ1742_00202): Glutathione ABC transporter permease; GsiABCD is an ABC transporter system [K13891]
gsiA (DAQ1742_00205): glutathione transport system ATP-binding protein; GsiABCD is an ABC transporter system [K13892]
yejA (DAQ1742_01988): Microcin C transporter YejABEF, periplasmic binding protein; ABC family; regulated by rydC sRNA [K13893]
yejB (DAQ1742_01987): Microcin C transporter YejABEF, permease subunit; ABC family; regulated by rydC sRNA [K13894]
yejE (DAQ1742_01986): Microcin C transporter YejABEF, permease subunit; ABC family; regulated by rydC sRNA [K13895]
yejF (DAQ1742_01985): Microcin C transporter YejABEF, ATP-binding subunit; ABC family; regulated by rydC sRNA [K13896]
cbuB (DAQ1742_01270): Periplasmic component of chrysobactin ABC transporter [K23185]
cbuD (DAQ1742_01268): Ferric chrysobactin permease component [K23186]
cbuG (DAQ1742_01267): Ferric chrysobactin permease component [K23187]
cbuC (DAQ1742_01265): ATP binding component of ferric chrysobactin ABC transporter [K23188; EC 7.2.2.17, 7.2.2.-]
btuF (DAQ1742_01020): Vitamin B12 ABC transporter, B12-binding component BtuF [K06858]
btuC (DAQ1742_02805): Vitamin B12 ABC transporter, permease component BtuC [K06073]
btuD (DAQ1742_02803): Vitamin B12 ABC transporter, ATPase component BtuD [K06074; EC 7.6.2.8]
znuA (DAQ1742_02301): Zinc ABC transporter, periplasmic-binding protein ZnuA [K09815]
znuB (DAQ1742_02303): Zinc ABC transporter, inner membrane permease protein ZnuB [K09816]
znuC (DAQ1742_02302): Zinc ABC transporter, ATP-binding protein ZnuC [K09817; EC 7.2.2.20]
DAQ1742_01822: Substrate-specific component NikM of nickel ECF transporter [K02007]
DAQ1742_01824: ATPase component NikO of energizing module of nickel ECF transporter [K02006]
DAQ1742_01821: Additional periplasmic component NikK of nickel ECF transporter [K10094]
DAQ1742_01823: Additional component NikL of nickel ECF transporter [K16915]
DAQ1742_00758: O-antigen export system permease protein RfbD [K09690]
DAQ1742_00759: Teichoic acid export ATP-binding protein TagH [K09691; EC 7.5.2.14]
DAQ1742_00340: Teichoic acid export ATP-binding protein TagH [K09691; EC 7.5.2.14]
lolE (DAQ1742_02809): Lipoprotein releasing system transmembrane protein LolE [K09808]
lolC (DAQ1742_02811): Lipoprotein releasing system transmembrane protein LolC [K09808]
lolD (DAQ1742_02810): Lipoprotein releasing system ATP-binding protein LolD [K09810; EC 7.6.2.-]
lptF (DAQ1742_00496): Lipopolysaccharide export ABC permease; LptBFGC export complex [K07091]
lptG (DAQ1742_00497): Lipopolysaccharide export ABC permease; LptBFGC export complex [K11720]
lptB (DAQ1742_00381): Lipopolysaccharide ABC transporter, ATP-binding protein LptB [K06861; EC 7.5.2.5]
ftsX (DAQ1742_00115): Cell division protein FtsX [K09811]
ftsE (DAQ1742_00114): Cell division transporter, ATP-binding protein FtsE (TC 3.A.5.1.1) [K09812]
DAQ1742_02113: DNA internalization-related competence protein ComEC/Rec2 [K02238]
mdlA (DAQ1742_03151): predicted ATP-binding component of multidrug ABC transporter [K18889]
mdlB (DAQ1742_03150): predicted ATP-binding component of multidrug ABC transporter [K18890]
DAQ1742_01061: Type I secretion system ATPase, LssB family LapB [K12541]
prtD (DAQ1742_02172): ABC-type protease exporter, ATP-binding component PrtD/AprD [K12536]
cydC (DAQ1742_02062): membrane and ATP-binding components of an ABC superfamily cysteine transporter [K16012]
cydD (DAQ1742_02063): cysteine transporter subunit of ABC superfamily. glutathione/cysteine ABC transporter permease/ATPase; exports cysteine to periplasm as required for cytochrome assembly [K16013]
macB (DAQ1742_00861): Macrolide export ATP-binding/permease protein MacB [K05685; EC 7.6.2.-]
DAQ1742_01455: ABC transporter ATP-binding protein [K06160]
yddA (DAQ1742_00853): Hypothetical ABC transporter ATP-binding protein yddA [K02471]
DAQ1742_00720: ABC transporter ATP-binding protein [K02471]

Name of this pathway: ABC transporters - Dickeya aquatica
KEGG pathway daq02010
Class: Environmental Information Processing > Membrane transport
